Organism: Clostridium sartagoforme AAU1. Proteins placed by automatic annotation (unreviewed entries).

Sub-pathway: L-threonine from L-aspartate
Step 1 of 5: aspartate kinase (EC 2.7.2.4). Genes: A500_04281 (R9CEN3), A500_09480 (R9CFA5)
  L-aspartate + ATP = 4-phospho-L-aspartate + ADP [RHEA:23776]
Step 2 of 5: aspartate-semialdehyde dehydrogenase (EC 1.2.1.11). Genes: asd (A500_06826, R9CC00)
  L-aspartate 4-semialdehyde + phosphate + NADP(+) = 4-phospho-L-aspartate + NADPH + H(+) [RHEA:24284]
Step 3 of 5: homoserine dehydrogenase (EC 1.1.1.3). Genes: A500_16690 (R9BTN8), A500_01345 (R9CFD0)
  L-homoserine + NADP(+) = L-aspartate 4-semialdehyde + NADPH + H(+) [RHEA:15761]
Step 4 of 5: homoserine kinase (EC 2.7.1.39). Genes: thrB (A500_05636, R9CDX9)
  L-homoserine + ATP = O-phospho-L-homoserine + ADP + H(+) [RHEA:13985]

Pathway: L-threonine biosynthesis (amino-acid biosynthesis) in Clostridium sartagoforme AAU1.
